Novobiocin biosynthesis - Leucobacter allii
KEGG pathway lall00401
Organism: Leucobacter allii (Prokaryotes > Bacteria > Actinomycetota > Leucobacter)
Genes are placed on KEGG's reference pathway by orthology. The organism may not use every step.
Class: Metabolism > Biosynthesis of other secondary metabolites

Reactions:
- L-Tyrosine <=> 3-(4-Hydroxyphenyl)pyruvate. L-Tyrosine + 2-Oxoglutarate <=> 3-(4-Hydroxyphenyl)pyruvate + L-Glutamate (R00734, EC 2.6.1.1, 2.6.1.9). Catalysed by aspartate aminotransferase: MUN78_01985; histidinol-phosphate aminotransferase: MUN78_05225, MUN78_15750.
- Prephenate => 3-(4-Hydroxyphenyl)pyruvate. Prephenate + NAD+ <=> 3-(4-Hydroxyphenyl)pyruvate + CO2 + NADH + H+ (R01728, EC 1.3.1.12). Catalysed by prephenate dehydrogenase: MUN78_02800.
